Organism: Vandammella animalimorsus. Proteins placed by automatic annotation (unreviewed entries).

Member: ribonucleoside-diphosphate reductase (EC 1.17.4.1). Genes: CK625_08695 (A0A2A2AEJ3), nrdF (CK625_04025, A0A2A2ALM9), nrdF (CK625_05590, A0A2A2T6B1)
  a 2'-deoxyribonucleoside 5'-diphosphate + [thioredoxin]-disulfide + H2O = a ribonucleoside 5'-diphosphate + [thioredoxin]-dithiol [RHEA:23252]

Pathway: DNA replication (genetic information processing) in Vandammella animalimorsus.
